AMP biosynthesis via de novo pathway in Clostridium cavendishii DSM 21758

Class: Purine metabolism. Proteins placed by automatic annotation (unreviewed entries).

Sub-pathway: AMP from IMP
Step 1 of 2: adenylosuccinate synthase (EC 6.3.4.4). Genes: purA (SAMN02745163_04016, A0A1M6TF49)
  IMP + L-aspartate + GTP = N(6)-(1,2-dicarboxyethyl)-AMP + GDP + phosphate + 2 H(+) [RHEA:15753]
Step 2 of 2: adenylosuccinate lyase (EC 4.3.2.2). Genes: SAMN02745163_03645 (A0A1M6RQJ0)
  (2S)-2-[5-amino-1-(5-phospho-beta-D-ribosyl)imidazole-4-carboxamido]succinate = 5-amino-1-(5-phospho-beta-D-ribosyl)imidazole-4-carboxamide + fumarate [RHEA:23920]
  N(6)-(1,2-dicarboxyethyl)-AMP = fumarate + AMP [RHEA:16853]
